# DNA damage response > homologous recombination repair (HR) > Smc5-Smc6 complex > NSE1-NSE3-NSE4 subcomplex > component NSE3

Organism: Glycine max
Source: MapMan bin assignment (MapMan store resource 533)

Genes assigned to this bin (2):
- LOC100798069 (melanoma-associated antigen F1)
- LOC100813502 (melanoma-associated antigen 10-like)

Identifier: 14.3.4.2.3
Parent bin: DNA damage response > homologous recombination repair (HR) > Smc5-Smc6 complex > NSE1-NSE3-NSE4 subcomplex
